LGI-ADAM interactions

Organism: Danio rerio
Source: Reactome R-DRE-5682910

Inferred computationally, by protein orthology, from the curated human pathway; names of forms and residue numbers follow that pathway's proteins.

References, PMID: 12514095, 14975408, 23713523

Parent pathway: Developmental Biology

Steps (the source gives no order):

1. LGI2 binds ADAM22,23
adam23a [plasma membrane] + lgi2a [extracellular region] -> LGI2:ADAM22,23 [plasma membrane]
Where:
  LGI2:ADAM22,23 = complex of adam23a, lgi2a
References, PMID: 21829378

2. LGI3 binds ADAM22,23,synatxin1
LGI3 [extracellular region] + ADAM22,23,syntaxin1 [plasma membrane] -> LGI3;ADAM22,23,synatxin1 [plasma membrane]
Where:
  ADAM22,23,syntaxin1 = any of adam23a, STX1B
  LGI3;ADAM22,23,synatxin1 = complex of LGI3, ADAM22,23,syntaxin1
References, PMID: 18628660, 20461023, 20162351, 17387609

3. LGI4 binds ADAM22,23,11
adam23a [plasma membrane] + Homologues of LGI4 [extracellular region] -> LGI4:ADAM22,11,23 [plasma membrane]
Where:
  Homologues of LGI4 = any of lgi1b, lgi1a
  LGI4:ADAM22,11,23 = complex of adam23a, Homologues of LGI4
References, PMID: 20220021, 16341215, 21068328, 18974846

Participating genes (6): adam23a, lgi1a, lgi1b, lgi2a, lgi3, stx1b